One subsystem of EMBL GEMs Leifsonia xyli SE134, a genome-scale metabolic model of Leifsonia xyli SE134: 7 reactions and 6 genes.
The model file names no subsystems; reactions are grouped by the subsystem or pathway that their identifiers have in BiGG, VMH, KEGG or MetaCyc, so a group may be only a fragment of its pathway.

reaction | equation | compartment | EC | gene rule | PMID
4 hydroxybenzoate NADPHoxygen oxidoreductase  3 hydroxylating | 4-Hydroxybenzoate + H+ + NADPH + O2 => H2O + NADP+ + 3,4-Dihydroxybenzoate | cytosol | 1.14.13.33 | WP_064110866.1 | -
Protocatechuate 3 4 dioxygenase | O2 + 3,4-Dihydroxybenzoate => 2 H+ + Cis,cis-Butadiene-1,2,4-tricarboxylate | cytosol | 1.13.11.3 | WP_064110867.1 and WP_064110868.1 | -
MUCCY kt | H+ + Cis,cis-Butadiene-1,2,4-tricarboxylate => 4-Carboxymuconolactone | cytosol | 5.5.1.2 | WP_064110869.1 | -
4CMLCL kt | H+ + 4-Carboxymuconolactone => CO2 + 5-Oxo-4,5-dihydrofuran-2-acetate | cytosol | 4.1.1.44 | WP_082889046.1 | -
3-oxoadipate enol-lactone hydrolase | H2O + 5-Oxo-4,5-dihydrofuran-2-acetate => H+ + 3-Oxoadipate | cytosol | 3.1.1.24 | WP_082889046.1 | -
Benzoate 1,2-dioxygenase | H+ + NADH + O2 + Benzoate => NAD+ + Cis-1,2-Dihydroxycyclohexa-3,5-diene-1-carboxylate | cytosol | 1.14.12.10 | - | -
1,2-dihydrodihydroxybenzoate dehydrogenase | NAD+ + Cis-1,2-Dihydroxycyclohexa-3,5-diene-1-carboxylate => CO2 + NADH + Catechol | cytosol | 1.3.1.25 | WP_064110446.1 | -

Subsystem: Aromatic Compounds Degradation, B Ketoadipate pathway